One subsystem of Corynebacterium-Pseudopelargi (paromita98/RECONSTRUCTION-OF-GENOME-SCALE-METABOLIC-MODEL), a genome-scale metabolic model of Corynebacterium pseudopelargi: 3 reactions and 2 genes.

- Glucose-1-phosphate + TTP <-> PPi + dTDPglucose in the cytosol. dTTP:alpha-D-glucose-1-phosphate thymidylyltransferase (EC 2.7.7.24), encoded by NZ_CP033898_1_2149840_2150697.
- dTDPglucose -> H2O + dTDP-4-oxo-6-deoxy-D-glucose in the cytosol. dTDPglucose 4,6-hydro-lyase (EC 4.2.1.46), encoded by NZ_CP033898_1_2147416_2148333.
- dTDP-4-oxo-6-deoxy-D-glucose <-> dTDP-4-oxo-L-rhamnose in the cytosol. dTDP-4-dehydro-6-deoxy-D-glucose 3,5-epimerase (EC 5.1.3.13), no gene assigned.

Genes: NZ_CP033898_1_2149840_2150697, NZ_CP033898_1_2147416_2148333

Subsystem: dTDP-sibirosamine biosynthesis